Organism: Haloferula luteola. Proteins placed by automatic annotation (unreviewed entries).

Sub-pathway: S-methyl-5-thio-alpha-D-ribose 1-phosphate from S-methyl-5'-thioadenosine (phosphorylase route)
Step 1 of 1: S-methyl-5'-thioadenosine phosphorylase (EC 2.4.2.28). Genes: mtnP (HNR46_003620, A0A840V6R5)
  S-methyl-5'-thioadenosine + phosphate = 5-(methylsulfanyl)-alpha-D-ribose 1-phosphate + adenine [RHEA:11852]

Pathway: L-methionine biosynthesis via salvage pathway (amino-acid biosynthesis) in Haloferula luteola.
